# Redox homeostasis > thiol-based redox regulation > thioredoxin activities > Z-type thioredoxin

Organism: Beta vulgaris
Source: MapMan bin assignment (PLAZA 5.0)

Genes assigned to this bin (1):
- EL10Ac2g02787

Identifier: 10.4.3.7
Parent bin: Redox homeostasis > thiol-based redox regulation > thioredoxin activities
